Translation factors in Luteitalea pratensis DSM 100886

Genome GCF_001618865.1 (Acidobacteriota); 13 of 21 orthologous groups present.

- SUI1, Translation initiation factor 1 (eIF-1/SUI1) (COG0023): LuPra_RS16225 (WP_234800420.1, 118 aa)
- TufA, Translation elongation factor EF-Tu, a GTPase (COG0050): LuPra_RS24310 (WP_110173164.1, 395 aa)
- Pth, Peptidyl-tRNA hydrolase (COG0193; EC 3.1.1.29): LuPra_RS24490 (WP_110173189.1, 203 aa)
- PrfA, Protein chain release factor RF1 (COG0216): LuPra_RS32400 (WP_157899822.1, 361 aa)
- Efp, Translation elongation factor P (EF-P)/translation initiation factor 5A (eIF-5A) (COG0231): LuPra_RS03955 (WP_110169549.1, 191 aa), LuPra_RS22545 (WP_110172842.1, 187 aa)
- Tsf, Translation elongation factor EF-Ts (COG0264): LuPra_RS20875 (WP_110172538.1, 286 aa)
- InfC, Translation initiation factor IF-3 (COG0290): LuPra_RS14265 (WP_110171370.1, 233 aa)
- InfA, Translation initiation factor IF-1 (COG0361): LuPra_RS24185 (WP_110173143.1, 71 aa), LuPra_RS27880 (WP_110173799.1, 72 aa)
- FusA, Translation elongation factor EF-G, a GTPase (COG0480): LuPra_RS24135 (WP_110173133.1, 697 aa), LuPra_RS24315 (WP_110173165.1, 704 aa)
- InfB, Translation initiation factor IF-2, a GTPase (COG0532): LuPra_RS23925 (WP_110173095.1, 995 aa)
- PrfB, Protein chain release factor PrfB (COG1186): LuPra_RS06145 (WP_110169929.1, 138 aa), LuPra_RS22305 (WP_110174822.1, 374 aa)
- SelB, Selenocysteine-specific translation elongation factor SelB (COG3276): LuPra_RS21165 (WP_110172591.1, 629 aa)
- PrfC, Peptide chain release factor RF-3 (COG4108): LuPra_RS16055 (WP_110171678.1, 531 aa)
Not found in this genome: SUI2 (COG1093), GCD2 (COG1184), eRF1 (COG1503), GCD7 (COG1601), TIF6 (COG1976), EFB1 (COG2092), TEF1 (COG5256), GCD11 (COG5257)
